# Hippo signaling pathway - fly - Ovis canadensis (bighorn sheep)
KEGG pathway ocan04391
Organism: Ovis canadensis (bighorn sheep) (Eukaryotes > Animals > Mammals > Artiodactyla)
Genes are placed on KEGG's reference pathway by orthology. The organism may not use every step.
Only part of this genome's gene assignments is listed here.
Class: Environmental Information Processing > Signal transduction

Hippo signaling is an evolutionarily conserved signaling pathway that controls organ size during development from flies to humans. The core of the drosophila pathway is a kinase cascade consisting of four proteins including Hippo, Salvador, Warts and Mats. Upon activation by stimuli such as high cell density in cell culture, the Hippo pathway kinase cascade phosphorylates and inhibits the transcriptional co-activator Yorkie, thereby promoting cell apoptosis and restricting organ size overgrowth. When the Hippo pathway is inactivated, Yorkie translocates into the nucleus to bind to transcriptional factors to promote cell growth and proliferation.

## Interactions and regulation (reference wiring, genes placed by orthology)
LLGL1/LLGL2 inhibits PRKCI.
PRKCI indirectly activates RASSF2/RASSF4.
ACTG1/ACTB indirectly inhibits LATS1/LATS2.
MAPK8/MAPK9/MAPK10 indirectly inhibits LATS1/LATS2.
NF2/138439217 [NF2] activates SAV1.
CRB1/CRB2 binds CRB1/CRB2.
WTIP/LIMD1/AJUBA inhibits SAV1 and LATS1/LATS2.
TSHZ2/TSHZ3/TSHZ1 induces expression of MYC.

## Genes
WNT1 (138438205): wingless-type MMTV integration site family, member 1 [K03209]
PPP2R1A (138419167): serine/threonine-protein phosphatase 2A regulatory subunit A [K03456]
PPP2R1B (138421139): serine/threonine-protein phosphatase 2A regulatory subunit A [K03456]
PARD3 (138416927): partitioning defective protein 3 [K04237]
PPP2R2A (138433384): serine/threonine-protein phosphatase 2A regulatory subunit B [K04354]
PPP2R2B (138441399): serine/threonine-protein phosphatase 2A regulatory subunit B [K04354]
PPP2R2C (138442725): serine/threonine-protein phosphatase 2A regulatory subunit B [K04354]
MYC (138446185): Myc proto-oncogene protein [K04377]
PPP2CB (138431141): serine/threonine-protein phosphatase 2A catalytic subunit [K04382; EC 3.1.3.16]
PPP2CA (138441295): serine/threonine-protein phosphatase 2A catalytic subunit [K04382; EC 3.1.3.16]
MAPK8 (138430308): mitogen-activated protein kinase 8/9/10 (c-Jun N-terminal kinase) [K04440; EC 2.7.11.24]
MAPK9 (138440071): mitogen-activated protein kinase 8/9/10 (c-Jun N-terminal kinase) [K04440; EC 2.7.11.24]
MAPK10 (138442181): mitogen-activated protein kinase 8/9/10 (c-Jun N-terminal kinase) [K04440; EC 2.7.11.24]
SMAD1 (138422184): mothers against decapentaplegic homolog 1 [K04676]
ACTG1 (138414465): actin beta/gamma 1 [K05692]
ACTB (138428999): actin beta/gamma 1 [K05692]
PRKCI (138435386): atypical protein kinase C iota type [K06069; EC 2.7.11.13]
PALS1 (138443826): MAGUK p55 subfamily member 5 [K06091]
PARD6B (138417228): partitioning defective protein 6 [K06093]
PARD6A (138418569): partitioning defective protein 6 [K06093]
PARD6G (138428323): partitioning defective protein 6 [K06093]
LLGL1 (138415013): lethal(2) giant larvae protein [K06094]
LLGL2 (138415389): lethal(2) giant larvae protein [K06094]
MPDZ (138433606): multiple PDZ domain protein [K06095]
CCNE1 (138418089): G1/S-specific cyclin-E1 [K06626]
CCNE2 (138445970): G1/S-specific cyclin-E1 [K06626]
YWHAE (138447348): 14-3-3 protein epsilon [K06630]
LATS1 (138444941): serine/threonine-protein kinase LATS1/2 [K08791; EC 2.7.11.1]
LATS2 (138446614): serine/threonine-protein kinase LATS1/2 [K08791; EC 2.7.11.1]
TSHZ2 (138417827): teashirt [K09236]
TSHZ3 (138418094): teashirt [K09236]
TSHZ1 (138428259): teashirt [K09236]
RASSF2 (138417547): Ras association domain-containing protein 2/4 [K09851]
RASSF4 (138430255): Ras association domain-containing protein 2/4 [K09851]
TP63 (138422647): tumor protein p63 [K10149]
DLG1 (138422017): disks large protein 1 [K12076]
SCRIB (138445603): protein scribble [K16175]
YWHAB (138417758): 14-3-3 protein beta/theta/zeta [K16197]
138433978: 14-3-3 protein beta/theta/zeta [K16197]
YWHAQ (138436656): 14-3-3 protein beta/theta/zeta [K16197]
YWHAZ (138445933): 14-3-3 protein beta/theta/zeta [K16197]
FAT4 (138422483): protocadherin Fat 4 [K16669]
ZDHHC18 (138433009): palmitoyltransferase ZDHHC14/18 [K16675; EC 2.3.1.225]
ZDHHC14 (138445026): palmitoyltransferase ZDHHC14/18 [K16675; EC 2.3.1.225]
LPP (138422676): lipoma-prefererred partner [K16676]
CRB1 (138415862): protein crumbs [K16681]
CRB2 (138436635): protein crumbs [K16681]
WTIP (138418109): LIM domain-containing protein [K16682]
LIMD1 (138424271): LIM domain-containing protein [K16682]
AJUBA (138443409): LIM domain-containing protein [K16682]
NF2 (138422388): merlin [K16684]
138439217: merlin [K16684]
SAV1 (138444396): scaffold protein salvador [K16686]
DLG5 (138430368): discs large protein 5 [K24050]
